Streptomycin biosynthesis in Anabaena variabilis (strain ATCC 29413 / PCC 7937)
Subsystem of Path2Models BMID000000140898, a genome-scale metabolic model of Anabaena variabilis (strain ATCC 29413 / PCC 7937). It holds 8 reactions and 23 genes.
The model assigns no subsystems; reactions are grouped by the KEGG pathway of their KEGG reaction, so a group may be only a fragment of its pathway. Arrows are two-way because the pipeline did not curate directions.

reaction | equation | compartment | EC | gene rule | PMID
MNXR2720_i: ATP:D-glucose 6-phosphotransferase | H(+) + beta-D-glucose 6-phosphate(2-) + ADP ⇌ ATP + D-glucopyranose | intracellular | 2.7.1.1, 2.7.1.2 | Ava_0933 or Ava_2265 or Ava_4339 | -
MNXR19172_i: dTDP-6-deoxy-L-talose:NADP+ 4-oxidoreductase | H(+) + dTDP-4-dehydro-6-deoxy-L-mannose(2-) + NADPH ⇌ NADP(+) + dTDP-6-deoxy-beta-L-mannose | intracellular | 1.1.1.133, 1.1.1.134 | Ava_3355 or Ava_3653 or MetaCyc_GCY3_3399_MONOMER or MetaCyc_GCY3_3699_MONOMER | -
MNXR20325_i: dTDP-4-dehydro-6-deoxy-D-glucose 3,5-epimerase | dTDP-4-dehydro-6-deoxy-L-mannose(2-) ⇌ dTDP-4-dehydro-6-deoxy-alpha-D-glucose | intracellular | 5.1.3.13 | Ava_1113 or Ava_3354 or MetaCyc_GCY3_1125_MONOMER or MetaCyc_GCY3_3398_MONOMER | -
MNXR5009_i: dTDPglucose 4,6-hydro-lyase | H2O + dTDP-4-dehydro-6-deoxy-alpha-D-glucose ⇌ dTDP-alpha-D-glucose | intracellular | 4.2.1.46 | Ava_2639 or Ava_4588 or MetaCyc_GCY3_2672_MONOMER or MetaCyc_GCY3_4648_MONOMER | -
MNXR31449_i: dTTP:alpha-D-glucose-1-phosphate thymidylyltransferase | H(+) + diphosphate(3-) + dTDP-alpha-D-glucose ⇌ H(+) + dTTP(3-) + alpha-D-glucose 1-phosphate(2-) | intracellular | 2.7.7.24, 2.7.7.33 | Ava_3356 or MetaCyc_GCY3_3400_MONOMER | -
MNXR3109_i: myo-Inositol:NAD+ 2-oxidoreductase | H(+) + NADH(2-) + 2,4,6/3,5-pentahydroxycyclohexanone ⇌ myo-inositol + NAD(+) | intracellular | 1.1.1.18 | Ava_0798 | -
MNXR3546_i: 1D-myo-Inositol 3-phosphate phosphohydrolase | H2O + 1D-myo-inositol 3-phosphate(2-) ⇌ myo-inositol + phosphate | intracellular | 3.1.3.25 | Ava_0983 or Ava_3333 or MetaCyc_GCY3_994_MONOMER or MetaCyc_GCY3_2004_MONOMER or MetaCyc_GCY3_3377_MONOMER | -
MNXR60386_i: 1D-myo-inositol-3-phosphate lyase (isomerizing) | beta-D-glucose 6-phosphate(2-) ⇌ 1D-myo-inositol 3-phosphate(2-) | intracellular | 5.5.1.4 | - | -